Cellular respiration > pyruvate oxidation > mitochondrial pyruvate dehydrogenase complex > component E2
Sequoiadendron giganteum, MapMan bin assignment (PLAZA 5.0)

Identifier: 2.2.1.2
Parent bin: Cellular respiration > pyruvate oxidation > mitochondrial pyruvate dehydrogenase complex

Genes assigned to this bin (1):
- SEGI_27289
